Cell cycle organisation > cell cycle control > cyclin-dependent regulation > cyclin activities > cyclin (CYCL)
Chara braunii, MapMan bin assignment (PLAZA 5.0)

Identifier: 13.1.1.1.8
Parent bin: Cell cycle organisation > cell cycle control > cyclin-dependent regulation > cyclin activities

Genes assigned to this bin (1):
- CBR_g41142
